Teichoic acid biosynthesis - Lentibacter algarum
KEGG pathway lalg00552
Organism: Lentibacter algarum (Prokaryotes > Bacteria > Alphaproteobacteria > Lentibacter)
Derived from the reference map by orthology, which does not show that the pathway is active here.
Class: Metabolism > Glycan biosynthesis and metabolism

Teichoic acids (TAs) are a class of cell surface glycopolymers found in the cell wall of Gram-positive bacteria. They are anionic polymers consisting of glycerol phosphate (GroP) or ribitol phosphate (RboP) repeat units linked by phosphodiester bonds. There are two types of teichoic acids: wall teichoic acid (WTA), which is attached to peptidoglycan by a disaccharide linkage unit, and lipoteichoic acid (LTA), which is attached to the plasma membrane by the Glc-DAG anchor. The repat units of both WTA and LTA may further be modified by glycosyl residues and/or D-alanine esters, generating structural variations.

Reactions
  di-trans,poly-cis-Undecaprenyl diphosphate => di-trans,poly-cis-Undecaprenyl phosphate. di-trans,poly-cis-Undecaprenyl diphosphate + H2O <=> di-trans,poly-cis-Undecaprenyl phosphate + Orthophosphate (R05627, EC 3.6.1.27). Catalysed by undecaprenyl-diphosphatase: uppP (LentiSH36_02803).
